A KEGG organism pathway
Organism: Microbacterium maritypicum (Prokaryotes > Bacteria > Actinomycetota > Microbacterium)
Projected from a reference pathway through KEGG orthologs, so not all of it need apply to this organism.

Genes
NMQ05_06450: Ku protein [K10979]
ligD (NMQ05_06445): non-homologous end-joining DNA ligase [K01971; EC 6.5.1.1]

Name of this pathway: Non-homologous end-joining - Microbacterium maritypicum
KEGG pathway mliq03450
Class: Genetic Information Processing > Replication and repair

Nonhomologous end joining (NHEJ) eliminates DNA double-strand breaks (DSBs) by direct ligation. NHEJ involves binding of the KU heterodimer to double-stranded DNA ends, recruitment of DNA-PKcs (MRX complex in yeast), processing of ends, and recruitment of the DNA ligase IV (LIG4)-XRCC4 complex, which brings about ligation. A recent study shows that bacteria accomplish NHEJ using just two proteins (Ku and DNA ligase), whereas eukaryotes require many factors. NHEJ repairs DSBs at all stages of the cell cycle, bringing about the ligation of two DNA DSBs without the need for sequence homology, and so is error-prone.
